Viral myocarditis - Myotis davidii (David's myotis)
KEGG pathway myd05416
Organism: Myotis davidii (David's myotis) (Eukaryotes > Animals > Mammals > Chiroptera)
Derived from the reference map by orthology, which does not show that the pathway is active here.
Class: Human Diseases > Cardiovascular disease

Myocarditis is a cardiac disease associated with inflammation and injury of the myocardium. It results from various etiologies, both noninfectious and infectious, but coxsackievirus B3 (CVB3) is still considered the dominant etiological agent. Myocarditis may be caused by direct cytopathic effects of virus, a pathologic immune response to persistent virus, or autoimmunity triggered by the viral infection. The virus enters the myocyte through internalization of the coxsackie-adenoviral receptor (CAR) and its coreceptor, decay-accelerating factor (DAF). Viral proteases cleave various proteins in the host cell. One example is viral protease 2A, which cleaves eukaryote initiation factor 4G (eIF4G) and the dystrophin protein, resulting in a complete shutdown of cap-dependent RNA translation and cytoskeletal destruction in infected cardiomyocytes, respectively. CVB3 also cleaves the member of the Bcl-2 family Bid, leading to apoptosis. CVB3 infection also induces the cleavage of cyclin D protein through a proteasome-dependent pathway, leading to the host cell-growth arrest. Viral infection and necrosis of myocytes may lead to the release of intracellular antigens, resulting in activation of self-reactive T cells. CVB infection is a significant cause of dilated cardiomyopathy (DCM) as well as myocarditis. Epidemiologically, myocarditis underlies a significant portion of patients with DCM.

Interactions and regulation (reference wiring, genes placed by orthology)
* LAMA2/LAMA1 binds DAG1.
* DAG1 binds DAG1.
* DAG1 binds the complex of SGCD + SGCG/SGCZ + SGCB + SGCA/SGCE.
* 102751491 [MHC2] group (102751491 [MHC2], 102753992 [MHC2], 102754327 [MHC2], 102754620 [MHC2], 102755222 [MHC2], 102760150 [MHC2], 102760404 [MHC2], 102760441 [MHC2], 102760728 [MHC2], 102760947 [MHC2], 102761022 [MHC2], 102761229 [MHC2], 102761265 [MHC2], 102762190 [MHC2], 102762376 [MHC2], 102762659 [MHC2], 102762831 [MHC2], 102762934 [MHC2], 102764926 [MHC2], 102767515 [MHC2], 102767794 [MHC2], 102768653 [MHC2], 102768940 [MHC2], 102769789 [MHC2], 102770559 [MHC2], 102770854 [MHC2], 102774029 [MHC2], 102774320 [MHC2]) activates 107184444 [TRAV]/102759035 [TRBV].
* FYN activates CAV1 by phosphorylation.
* ABL1/ABL2 activates RAC1/RAC2/RAC3.
* SSPN binds the complex of SGCD + SGCG/SGCZ + SGCB + SGCA/SGCE.
* CAV3 binds NOS1.
* NOS1 binds the complex of SNTA1/SNTB1 + DTNA.
* CD40LG activates CD40.
* 102752096 [MHC1] group (102752096 [MHC1], 102754820 [MHC1], 102765334 [MHC1], 102770250 [MHC1]) activates 107184444 [TRAV]/102759035 [TRBV].
* CD80/CD86 activates CD28.
* ICAM1 activates ITGAL/ITGB2.
* CASP8 activates BID.
* BID indirectly activates 102752458 [CYC] group (102752458 [CYC], 102759877 [CYC], 102771029 [CYC], 102774832 [CYC]).
* 102752458 [CYC] group activates CASP9.
* CASP9 activates CASP3.

Genes
* CASP3 (102760961): caspase 3 [K02187; EC 3.4.22.56]
* CD40 (102764122): CD40 molecule [K03160]
* CD40LG (102762217): CD40 ligand [K03161]
* EIF4G2 (102758549): translation initiation factor 4G [K03260]
* EIF4G3 (102761000): translation initiation factor 4G [K03260]
* EIF4G1 (102767536): translation initiation factor 4G [K03260]
* RAC1 (102759477): ras-related C3 botulinum toxin substrate 1 (rho family, small GTP binding protein Rac1) [K04392]
* CASP8 (102761550): caspase 8 [K04398; EC 3.4.22.61]
* CASP9 (102759481): caspase 9 [K04399; EC 3.4.22.62]
* CCND1 (102759793): cyclin D1 [K04503]
* BID (102751916): BH3 interacting domain death agonist [K04726]
* CD80 (102766781): CD80 antigen [K05412]
* CD86 (102769844): CD86 antigen [K05413]
* LAMA2 (102770077): laminin subunit alpha 2 [K05637]
* LAMA1 (102773720): laminin subunit alpha 1 [K05637]
* ACTG1 (102766109): actin gamma 1 [K05692]
* ACTB (102772396): actin beta [K05692]
* FYN (102751410): FYN proto-oncogene, Src family tyrosine kinase [K05703; EC 2.7.10.2]
* ITGAL (102754113): integrin subunit alpha L [K05718]
* DAG1 (102768170): dystroglycan 1 [K06265]
* CAV1 (102756043): caveolin 1 [K06278]
* ITGB2 (102760033): integrin subunit beta 2 [K06464]
* CD28 (102773613): CD28 antigen [K06470]
* ICAM1 (102767600): intercellular adhesion molecule 1 [K06490]
* ABL1 (102757649): ABL proto-oncogene 1, non-receptor tyrosine kinase [K06619; EC 2.7.10.2]
* 102752096: HLA class I histocompatibility antigen, B-7 alpha chain [K06751]
* 102754820: BOLA class I histocompatibility antigen, alpha chain BL3-7-like [K06751]
* 102765334: patr class I histocompatibility antigen, A-2 alpha chain [K06751]
* 102770250: HLA class I histocompatibility antigen, B-67 alpha chain-like [K06751]
* 102751491: DLA class II histocompatibility antigen, DR-1 beta chain [K06752]
* 102753992: HLA class II histocompatibility antigen, DRB1-4 beta chain [K06752]
* 102754327: boLa class II histocompatibility antigen, DQB*0101 beta chain-like [K06752]
* 102754620: HLA class II histocompatibility antigen, DQ alpha 1 chain-like [K06752]
* 102755222: SLA class II histocompatibility antigen, DQ haplotype D alpha chain-like [K06752]
* 102760150: H-2 class II histocompatibility antigen, E-S beta chain [K06752]
* 102760404: SLA class II histocompatibility antigen, DQ haplotype D alpha chain-like [K06752]
* 102760441: HLA class II histocompatibility antigen, DRB1-16 beta chain [K06752]
* 102760728: HLA class II histocompatibility antigen, DR beta 5 chain [K06752]
* 102760947: HLA class II histocompatibility antigen, DM alpha chain [K06752]
* 102761022: DLA class II histocompatibility antigen, DR-1 beta chain-like [K06752]
* 102761229: HLA class II histocompatibility antigen, DM beta chain [K06752]
* 102761265: uncharacterized LOC102761265 [K06752]
* 102762190: HLA class II histocompatibility antigen, DQ beta 1 chain-like [K06752]
* 102762376: DLA class II histocompatibility antigen, DR-1 beta chain-like [K06752]
* 102762659: HLA class II histocompatibility antigen, DR beta 5 chain [K06752]
* 102762831: HLA class II histocompatibility antigen, DRB1-4 beta chain-like [K06752]
* 102762934: DLA class II histocompatibility antigen, DR-1 beta chain [K06752]
* 102764926: SLA class II histocompatibility antigen, DQ haplotype D alpha chain [K06752]
* 102767515: HLA class II histocompatibility antigen, DP beta 1 chain [K06752]
* 102767794: RLA class II histocompatibility antigen, DP alpha-1 chain-like [K06752]
* 102768653: rano class II histocompatibility antigen, A beta chain [K06752]
* 102768940: HLA class II histocompatibility antigen, DQ alpha 2 chain [K06752]
* 102769789: HLA class II histocompatibility antigen, DQ beta 1 chain-like [K06752]
* 102770559: SLA class II histocompatibility antigen, DQ haplotype D alpha chain [K06752]
* 102770854: HLA class II histocompatibility antigen, DQ beta 1 chain-like [K06752]
* 102774029: boLa class II histocompatibility antigen, DQB*0101 beta chain [K06752]
* 102774320: HLA class II histocompatibility antigen, DQ alpha 2 chain [K06752]
* CXADR (102770047): coxsackievirus and adenovirus receptor [K06788]
* 102754308: putative V-set and immunoglobulin domain-containing-like protein IGHV4OR15-8 [K06856]
* 107181583: putative V-set and immunoglobulin domain-containing-like protein IGHV4OR15-8 [K06856]
* 107182802: putative V-set and immunoglobulin domain-containing-like protein IGHV4OR15-8 [K06856]
* PRF1 (102770950): perforin 1 [K07818]
* RAC2 (102768116): ras-related C3 botulinum toxin substrate 2 (rho family, small GTP binding protein Rac2) [K07860]
* RAC3 (102760578): ras-related C3 botulinum toxin substrate 3 (rho family, small GTP binding protein Rac3) [K07861]
* 102752458: cytochrome c [K08738]
* 102759877: cytochrome c [K08738]
* 102771029: cytochrome c [K08738]
* 102774832: cytochrome c [K08738]
* ABL2 (102761256): ABL proto-oncogene 2, non-receptor tyrosine kinase [K08887; EC 2.7.10.2]
* 107184444: T cell receptor alpha chain V region [K10784]
* 102759035: T-cell receptor beta chain V region [K10785]
* SGCD (102753316): delta-sarcoglycan [K12563]
* SGCG (102759333): gamma-sarcoglycan [K12564]
* SGCA (102774729): alpha-sarcoglycan [K12565]
* SGCB (102766889): beta-sarcoglycan [K12566]
* CAV3 (102754131): caveolin 3 [K12959]
* NOS1 (102763635): nitric oxide synthase 1 [K13240; EC 1.14.13.39]
* MYH6 (102759546): myosin heavy chain 6/7 [K17751]
* MYH7 (102763864): myosin heavy chain 6/7 [K17751]
* SSPN (102756275): sarcospan [K22194]
* SNTA1 (102759304): alpha-syntrophin [K24063]
* SNTB1 (102774790): beta-syntrophin [K24064]
* DTNA (102756969): dystrobrevin alpha [K26998]
* SGCE (102771232): epsilon-sarcoglycan [K27061]
* SGCZ (102763432): zeta-sarcoglycan [K27062]
